Organism: Marivita hallyeonensis. Proteins placed by automatic annotation (unreviewed entries).

Sub-pathway: isocitrate from oxaloacetate
Step 1 of 2: citrate synthase (unknown stereospecificity) (EC 2.3.3.16); citrate (Si)-synthase (EC 2.3.3.1). Genes: SAMN05443551_2444 (A0A1M5U1Z6), SAMN05443551_3068 (A0A1M5VU47)
  oxaloacetate + acetyl-CoA + H2O = citrate + CoA + H(+) [RHEA:16845]
Step 2 of 2: aconitate hydratase (EC 4.2.1.3); 2-methylisocitrate dehydratase (EC 4.2.1.99). Genes: SAMN05443551_1549 (A0A1M5QZG9)
  citrate = D-threo-isocitrate [RHEA:10336]
  (2S,3R)-3-hydroxybutane-1,2,3-tricarboxylate = 2-methyl-cis-aconitate + H2O [RHEA:17941]

Sub-pathway: succinate from succinyl-CoA (ligase route)
Step 1 of 1: succinate--CoA ligase (ADP-forming) (EC 6.2.1.5); succinate--CoA ligase (GDP-forming) (EC 6.2.1.4). Genes: sucD (SAMN05443551_3541, A0A1M5WVB8)
  succinate + ATP + CoA = succinyl-CoA + ADP + phosphate [RHEA:17661]
  GTP + succinate + CoA = succinyl-CoA + GDP + phosphate [RHEA:22120]
Step 1 of 1: succinate--CoA ligase (ADP-forming) (EC 6.2.1.5); succinate--CoA ligase (GDP-forming) (EC 6.2.1.4); malate--CoA ligase (EC 6.2.1.9). Genes: sucC (SAMN05443551_3543, A0A1M5WV36)
  succinate + ATP + CoA = succinyl-CoA + ADP + phosphate [RHEA:17661]
  GTP + succinate + CoA = succinyl-CoA + GDP + phosphate [RHEA:22120]
  (S)-malate + ATP + CoA = (S)-malyl-CoA + ADP + phosphate [RHEA:26193]

Sub-pathway: fumarate from succinate (eukaryal route)
Step 1 of 1: succinate dehydrogenase (EC 1.3.5.1). Genes: SAMN05443551_3562 (A0A1M5WW25), SAMN05443551_3557 (A0A1M5WW63)
  a quinone + succinate = fumarate + a quinol [RHEA:40523]

Sub-pathway: (S)-malate from fumarate
Step 1 of 1: fumarate hydratase (EC 4.2.1.2). Genes: fumC (SAMN05443551_3140, A0A1M5VXM7)
  (S)-malate = fumarate + H2O [RHEA:12460]

Not placed at a step:
Other members. Genes: SAMN05443551_1322 (A0A1M5PJ89), SAMN05443551_3459 (A0A1M5WGS1), SAMN05443551_3556 (A0A1M5WWF2)

Pathway: tricarboxylic acid cycle (carbohydrate metabolism) in Marivita hallyeonensis.
